Pathway: Aminoacyl-tRNA biosynthesis - Mastomys coucha (southern multimammate mouse)
KEGG pathway mcoc00970
Organism: Mastomys coucha (southern multimammate mouse) (Eukaryotes > Animals > Mammals > Rodents)
Genes are placed on KEGG's reference pathway by orthology. The organism may not use every step.
Class: Genetic Information Processing > Translation

Reactions:
  L-Tyrosine => L-Tyrosyl-tRNA(Tyr). ATP + L-Tyrosine + tRNA(Tyr) <=> AMP + Diphosphate + L-Tyrosyl-tRNA(Tyr) (R02918, EC 6.1.1.1). Catalysed by tyrosyl-tRNA synthetase: Yars2 (116085632), Yars1 (116096694).
  L-Alanine => L-Alanyl-tRNA. ATP + L-Alanine + tRNA(Ala) <=> AMP + Diphosphate + L-Alanyl-tRNA (R03038, EC 6.1.1.7). Catalysed by alanyl-tRNA synthetase: Aars1 (116070188), Aars2 (116074532).
  L-Arginine => L-Arginyl-tRNA(Arg). ATP + L-Arginine + tRNA(Arg) <=> AMP + Diphosphate + L-Arginyl-tRNA(Arg) (R03646, EC 6.1.1.19). Catalysed by arginyl-tRNA synthetase: Rars1 (116077766), Rars2 (116087968).
  L-Asparagine => L-Asparaginyl-tRNA(Asn). ATP + L-Asparagine + tRNA(Asn) <=> AMP + Diphosphate + L-Asparaginyl-tRNA(Asn) (R03648, EC 6.1.1.22). Catalysed by asparaginyl-tRNA synthetase: Nars1 (116087268), Nars2 (116102585).
  L-Asparaginyl-tRNA(Asn) => L-Aspartyl-tRNA(Asn). L-Asparaginyl-tRNA(Asn) + L-Glutamate + Orthophosphate + ADP <=> L-Aspartyl-tRNA(Asn) + L-Glutamine + ATP + H2O (R04212, EC 6.3.5.6). Catalysed by aspartyl-tRNA(Asn)/glutamyl-tRNA(Gln) amidotransferase subunit A: Qrsl1 (116074312); aspartyl-tRNA(Asn)/glutamyl-tRNA(Gln) amidotransferase subunit B: Gatb (116093062).
  L-Cysteine => L-Cysteinyl-tRNA(Cys). ATP + L-Cysteine + tRNA(Cys) <=> AMP + Diphosphate + L-Cysteinyl-tRNA(Cys) (R03650, EC 6.1.1.16). Catalysed by cysteinyl-tRNA synthetase: Cars2 (116068907), Cars1 (116103265).
  L-Glutamine => Glutaminyl-tRNA. ATP + L-Glutamine + tRNA(Gln) <=> AMP + Diphosphate + Glutaminyl-tRNA (R03652, EC 6.1.1.18). Catalysed by glutaminyl-tRNA synthetase: Qars1 (116073248).
  Glutaminyl-tRNA => L-Glutamyl-tRNA(Gln). Glutaminyl-tRNA + L-Glutamate + Orthophosphate + ADP <=> L-Glutamyl-tRNA(Gln) + L-Glutamine + ATP + H2O (R03905, EC 6.3.5.7). Catalysed by aspartyl-tRNA(Asn)/glutamyl-tRNA(Gln) amidotransferase subunit A: Qrsl1; aspartyl-tRNA(Asn)/glutamyl-tRNA(Gln) amidotransferase subunit B: Gatb.
  Glycine => Glycyl-tRNA(Gly). ATP + Glycine + tRNA(Gly) <=> AMP + Diphosphate + Glycyl-tRNA(Gly) (R03654, EC 6.1.1.14). Catalysed by glycyl-tRNA synthetase: Gars1 (116098954).
  L-Histidine => L-Histidyl-tRNA(His). ATP + L-Histidine + tRNA(His) <=> AMP + Diphosphate + L-Histidyl-tRNA(His) (R03655, EC 6.1.1.21). Catalysed by histidyl-tRNA synthetase: Hars1 (116087027), 116087028.
  L-Isoleucine => L-Isoleucyl-tRNA(Ile). ATP + L-Isoleucine + tRNA(Ile) <=> AMP + Diphosphate + L-Isoleucyl-tRNA(Ile) (R03656, EC 6.1.1.5). Catalysed by isoleucyl-tRNA synthetase: Iars2 (116068409), Iars1 (116081631).
  L-Leucine => L-Leucyl-tRNA. ATP + L-Leucine + tRNA(Leu) <=> AMP + Diphosphate + L-Leucyl-tRNA (R03657, EC 6.1.1.4). Catalysed by leucyl-tRNA synthetase: Lars2 (116073732), Lars1 (116087103).
  L-Lysine => L-Lysyl-tRNA. ATP + L-Lysine + tRNA(Lys) <=> AMP + Diphosphate + L-Lysyl-tRNA (R03658, EC 6.1.1.6). Catalysed by lysyl-tRNA synthetase, class II: Kars1 (116070215).
  L-Methionine => L-Methionyl-tRNA. ATP + L-Methionine + tRNA(Met) <=> AMP + Diphosphate + L-Methionyl-tRNA (R03659, EC 6.1.1.10). Catalysed by methionyl-tRNA synthetase: Mars1 (116076413), Mars2 (116088436).
  L-Methionyl-tRNA + 10-Formyltetrahydrofolate <=> Tetrahydrofolate + N-Formylmethionyl-tRNA (R03940, EC 2.1.2.9). Catalysed by methionyl-tRNA formyltransferase: Mtfmt (116072906).
  L-Phenylalanine => L-Phenylalanyl-tRNA(Phe). ATP + L-Phenylalanine + tRNA(Phe) <=> AMP + Diphosphate + L-Phenylalanyl-tRNA(Phe) (R03660, EC 6.1.1.20). Catalysed by phenylalanyl-tRNA synthetase alpha chain: Farsa (116067851), Fars2 (116082722); phenylalanyl-tRNA synthetase beta chain: Farsb (116088627).
  L-Proline => L-Prolyl-tRNA(Pro). ATP + L-Proline + tRNA(Pro) <=> AMP + Diphosphate + L-Prolyl-tRNA(Pro) (R03661, EC 6.1.1.15). Catalysed by prolyl-tRNA synthetase: Pars2 (116096336); bifunctional glutamyl/prolyl-tRNA synthetase: Eprs1 (116068421).
  L-Serine => L-Seryl-tRNA(Ser). ATP + L-Serine + tRNA(Ser) <=> AMP + Diphosphate + L-Seryl-tRNA(Ser) (R03662, EC 6.1.1.11). Catalysed by seryl-tRNA synthetase: Sars1 (116093632), Sars2 (116101922).
  L-Threonine => L-Threonyl-tRNA(Thr). ATP + L-Threonine + tRNA(Thr) <=> AMP + Diphosphate + L-Threonyl-tRNA(Thr) (R03663, EC 6.1.1.3). Catalysed by threonyl-tRNA synthetase: Tars1 (116083454), Tars2 (116093423), Tars3 (116102345).
  L-Tryptophan => L-Tryptophanyl-tRNA(Trp). ATP + L-Tryptophan + tRNA(Trp) <=> AMP + Diphosphate + L-Tryptophanyl-tRNA(Trp) (R03664, EC 6.1.1.2). Catalysed by tryptophanyl-tRNA synthetase: Wars1 (116079875), Wars2 (116093493).
  L-Valine => L-Valyl-tRNA(Val). ATP + L-Valine + tRNA(Val) <=> AMP + Diphosphate + L-Valyl-tRNA(Val) (R03665, EC 6.1.1.9). Catalysed by valyl-tRNA synthetase: Vars1 (116074559), Vars2 (116074592).
  L-Aspartate => L-Aspartyl-tRNA(Asp). tRNA(Asp) + L-Aspartate + ATP <=> L-Aspartyl-tRNA(Asp) + Diphosphate + AMP (R05577, EC 6.1.1.12). Catalysed by aspartyl-tRNA synthetase: Dars2 (116102288); aspartyl-tRNA synthetase: Dars1 (116098625).
  L-Glutamate => L-Glutamyl-tRNA(Glu). tRNA(Glu) + L-Glutamate + ATP <=> L-Glutamyl-tRNA(Glu) + Diphosphate + AMP (R05578, EC 6.1.1.17). Catalysed by glutamyl-tRNA synthetase: Ears2 (116102908); bifunctional glutamyl/prolyl-tRNA synthetase: Eprs1.
  L-Serine => L-Seryl-tRNA(Sec). ATP + L-Serine + tRNA(Sec) <=> AMP + Diphosphate + L-Seryl-tRNA(Sec) (R08218, EC 6.1.1.11). Catalysed by seryl-tRNA synthetase: Sars1, Sars2.
  L-Seryl-tRNA(Sec) => O-Phosphoseryl-tRNA(Sec). L-Seryl-tRNA(Sec) + ATP <=> O-Phosphoseryl-tRNA(Sec) + ADP (R08223, EC 2.7.1.164). Catalysed by O-phosphoseryl-tRNA(Sec) kinase: Pstk (116103097).
  O-Phosphoseryl-tRNA(Sec) => L-Selenocysteinyl-tRNA(Sec). O-Phosphoseryl-tRNA(Sec) + Selenophosphoric acid + H2O <=> L-Selenocysteinyl-tRNA(Sec) + 2 Orthophosphate (R08224, EC 2.9.1.2). Catalysed by O-phospho-L-seryl-tRNASec:L-selenocysteinyl-tRNA synthase: Sepsecs (116070837).

Other genes on the map:
  TrnA (34682995): tRNA Ala [K14218]
  TrnR (34683009): tRNA Arg [K14219]
  TrnN (34682996): tRNA Asn [K14220]
  TrnD (34683001): tRNA Asp [K14221]
  TrnC (34682997): tRNA Cys [K14222]
  TrnQ (34682991): tRNA Gln [K14223]
  TrnE (34683017): tRNA Glu [K14224]
  TrnG (34683007): tRNA Gly [K14225]
  TrnH (34683012): tRNA His [K14226]
  TrnI (34682990): tRNA Ile [K14227]
  TrnK (34683003): tRNA Lys [K14229]
  TrnM (34682992): tRNA Met [K14230]
  TrnF (34683021): tRNA Phe [K14231]
  TrnP (34683020): tRNA Pro [K14232]
  TrnS1 (34683000): tRNA Ser [K14233]
  TrnT (34683019): tRNA Thr [K14234]
  TrnW (34682994): tRNA Trp [K14235]
  TrnY (34682998): tRNA Tyr [K14236]
